MapMan bin: Chromatin organisation > DNA methylation > RNA-directed DNA methylation (RdDM) pathway > DNA methylation accessory complex (DDR) > component RDM1
Species: Capsicum annuum
Database: MapMan bin assignment (PLAZA 5.0)
Identifier: 12.5.1.14.3
Parent bin: Chromatin organisation > DNA methylation > RNA-directed DNA methylation (RdDM) pathway > DNA methylation accessory complex (DDR)

Genes assigned to this bin (1):
- CAN.G1402.3
